Organism: Corynebacterium auriscanis. Proteins placed by automatic annotation (unreviewed entries).

Sub-pathway: D-glyceraldehyde 3-phosphate and glycerone phosphate from D-glucose
Step 2 of 4: glucose-6-phosphate isomerase (EC 5.3.1.9). Genes: pgi (MA47_02020, A0A0A2DJ48)
  alpha-D-glucose 6-phosphate = beta-D-fructose 6-phosphate [RHEA:11816]
Step 4 of 4: fructose-bisphosphate aldolase (EC 4.1.2.13). Genes: MA47_10825 (A0A0A2DFR5)
  beta-D-fructose 1,6-bisphosphate = D-glyceraldehyde 3-phosphate + dihydroxyacetone phosphate [RHEA:14729]

Sub-pathway: pyruvate from D-glyceraldehyde 3-phosphate
Step 3 of 5: phosphoglycerate mutase (2,3-diphosphoglycerate-dependent) (EC 5.4.2.11); phosphoglycerate mutase (2,3-diphosphoglycerate-independent) (EC 5.4.2.12). Genes: gpmA (MA47_03975, A0A0A2DIK0)
  (2R)-2-phosphoglycerate = (2R)-3-phosphoglycerate [RHEA:15901]

Pathway: glycolysis (carbohydrate degradation) in Corynebacterium auriscanis.
